RNA processing > RNA surveillance > mRNA deadenylation-dependent decay > mRNA deadenylation > CCR4-NOT complex > deadenylase component CCR4
Calamus simplicifolius, MapMan bin assignment (PLAZA 5.0)

Identifier: 16.4.2.1.2.1
Parent bin: RNA processing > RNA surveillance > mRNA deadenylation-dependent decay > mRNA deadenylation > CCR4-NOT complex

Genes assigned to this bin (3):
- CALSI_Maker00021768
- CALSI_Maker00016095
- CALSI_Maker00026250
